Fructose and mannose metabolism - Moniliophthora perniciosa
KEGG pathway mpr00051
Organism: Moniliophthora perniciosa (Eukaryotes > Fungi > Basidiomycetes > Agaricomycetes)
Derived from the reference map by orthology, which does not show that the pathway is active here.
Class: Metabolism > Carbohydrate metabolism

## GDP-Man biosynthesis, Man => GDP-Man (module M01015, partly present)
1. D-Mannose => D-Mannose 6-phosphate. ATP + D-Mannose <=> ADP + D-Mannose 6-phosphate (R01326, EC 2.7.1.1). Catalysed by hexokinase: MPER_06863.
2. D-Mannose 6-phosphate <=> D-Mannose 1-phosphate. Reaction R01818. No gene is listed for this step.
3. D-Mannose 1-phosphate => GDP-mannose. GTP + D-Mannose 1-phosphate <=> Diphosphate + GDP-mannose (R00885, EC 2.7.7.13). Catalysed by mannose-1-phosphate guanylyltransferase: MPER_01495.

## Further reactions
  D-Fructose => D-Fructose 6-phosphate. ATP + D-Fructose <=> ADP + D-Fructose 6-phosphate (R00760, EC 2.7.1.1). Catalysed by hexokinase: MPER_06863.
  D-Fructose 6-phosphate => D-Fructose 1,6-bisphosphate. ATP + D-Fructose 6-phosphate <=> ADP + D-Fructose 1,6-bisphosphate (R00756, EC 2.7.1.11). Catalysed by 6-phosphofructokinase 1: MPER_03527.
  D-Fructose 1,6-bisphosphate <=> D-Glyceraldehyde 3-phosphate. D-Fructose 1,6-bisphosphate <=> Glycerone phosphate + D-Glyceraldehyde 3-phosphate (R01068, EC 4.1.2.13). Catalysed by fructose-bisphosphate aldolase, class I: MPER_07595; fructose-bisphosphate aldolase, class II: MPER_14772.
  D-Glyceraldehyde 3-phosphate <=> Glycerone phosphate (R01015, EC 5.3.1.1). Catalysed by triosephosphate isomerase (TIM): MPER_12017.
  D-Fructose 1-phosphate <=> Glycerone phosphate + D-Glyceraldehyde (R02568, EC 4.1.2.13). Catalysed by fructose-bisphosphate aldolase, class I: MPER_07595; fructose-bisphosphate aldolase, class II: MPER_14772.
  1,4-beta-D-Mannan => D-Mannose. 1,4-beta-D-Mannan + (n-1) H2O <=> n D-Mannose (R01332, EC 3.2.1.78). Catalysed by mannan endo-1,4-beta-mannosidase: MPER_06924.
  L-Rhamnofuranose => L-Rhamnono-1,4-lactone. L-Rhamnofuranose + NAD+ <=> L-Rhamnono-1,4-lactone + NADH + H+ (R03942, EC 1.1.1.173). Catalysed by L-rhamnose 1-dehydrogenase: MPER_11191.
  L-Rhamnose => L-Rhamnono-1,4-lactone. L-Rhamnose + NADP+ <=> L-Rhamnono-1,4-lactone + NADPH + H+ (R10788, EC 1.1.1.377, 1.1.1.378). Catalysed by L-rhamnose 1-dehydrogenase: MPER_11191.
  L-Rhamnose => L-Rhamnono-1,4-lactone. L-Rhamnose + NAD+ <=> L-Rhamnono-1,4-lactone + NADH + H+ (R10995, EC 1.1.1.378). Catalysed by L-rhamnose 1-dehydrogenase: MPER_11191.
